Phenylalanine, tyrosine and tryptophan biosynthesis - Formosa bonchosmolovskayae
KEGG pathway fbh00400
Organism: Formosa bonchosmolovskayae (Prokaryotes > Bacteria > Bacteroidota > Formosa)
Genes are placed on KEGG's reference pathway by orthology. The organism may not use every step.
Only part of this genome's gene assignments is listed here.
Class: Metabolism > Amino acid metabolism

[Reactions]
* 2-Dehydro-3-deoxy-D-arabino-heptonate 7-phosphate => 3-Dehydroquinate. 2-Dehydro-3-deoxy-D-arabino-heptonate 7-phosphate <=> 3-Dehydroquinate + Orthophosphate (R03083, EC 4.2.3.4). Catalysed by 3-dehydroquinate synthase: aroB (ACKC83_14875).
* Phenylpyruvate <=> L-Phenylalanine. L-Phenylalanine + 2-Oxoglutarate <=> Phenylpyruvate + L-Glutamate (R00694, EC 2.6.1.9). Catalysed by histidinol-phosphate aminotransferase: hisC (ACKC83_14770).
* 3-(4-Hydroxyphenyl)pyruvate <=> L-Tyrosine. L-Tyrosine + 2-Oxoglutarate <=> 3-(4-Hydroxyphenyl)pyruvate + L-Glutamate (R00734, EC 2.6.1.9). Catalysed by histidinol-phosphate aminotransferase: hisC.
